A KEGG organism pathway
Organism: Streptomyces fildesensis DSM 41987 (Prokaryotes > Bacteria > Actinomycetota > Kitasatosporales)
Derived from the reference map by orthology, which does not show that the pathway is active here.
Only part of this genome's gene assignments is listed here.

## Reactions
- trans-3-Chloro-2-propene-1-ol => trans-3-Chloroallyl aldehyde. trans-3-Chloro-2-propene-1-ol + NAD+ <=> trans-3-Chloroallyl aldehyde + NADH + H+ (R05233, EC 1.1.1.1). Catalysed by acetaldehyde dehydrogenase / alcohol dehydrogenase: adhE (ACQFX6_39815).
- cis-3-Chloro-2-propene-1-ol => cis-3-Chloroallyl aldehyde. cis-3-Chloro-2-propene-1-ol + NAD+ <=> cis-3-Chloroallyl aldehyde + NADH + H+ (R05234, EC 1.1.1.1). Catalysed by acetaldehyde dehydrogenase / alcohol dehydrogenase: adhE.

Name of this pathway: Chloroalkane and chloroalkene degradation - Streptomyces fildesensis DSM 41987
KEGG pathway sfil00625
Class: Metabolism > Xenobiotics biodegradation and metabolism
